# Protein homeostasis > ubiquitin-proteasome system > membrane-associated protein degradation > ER-associated protein degradation (ERAD) > substrate processing

Organism: Cucumis sativus L.
Source: MapMan bin assignment (PLAZA 5.0)

Protein homeostasis > ubiquitin-proteasome system > membrane-associated protein degradation > ER-associated protein degradation (ERAD) > substrate processing > E4 multiubiquitination enzyme (UFD2) (1):
CsaV3_3G041070

Protein homeostasis > ubiquitin-proteasome system > membrane-associated protein degradation > ER-associated protein degradation (ERAD) > substrate processing > ubiquitin-binding adaptor (UFD3) (1):
CsaV3_7G010210

Protein homeostasis > ubiquitin-proteasome system > membrane-associated protein degradation > ER-associated protein degradation (ERAD) > substrate processing > deubiquinating protease (OTU1) (1):
- CsaV3_4G002250

Protein homeostasis > ubiquitin-proteasome system > membrane-associated protein degradation > ER-associated protein degradation (ERAD) > substrate processing > deglycosylating peptide:N-glycanase (PNG1) (1):
CsaV3_2G004220

Identifier: 19.2.4.2.3
Parent bin: Protein homeostasis > ubiquitin-proteasome system > membrane-associated protein degradation > ER-associated protein degradation (ERAD)
Child terms with annotated genes: Protein homeostasis > ubiquitin-proteasome system > membrane-associated protein degradation > ER-associated protein degradation (ERAD) > substrate processing > E4 multiubiquitination enzyme (UFD2) (1); Protein homeostasis > ubiquitin-proteasome system > membrane-associated protein degradation > ER-associated protein degradation (ERAD) > substrate processing > ubiquitin-binding adaptor (UFD3) (1); Protein homeostasis > ubiquitin-proteasome system > membrane-associated protein degradation > ER-associated protein degradation (ERAD) > substrate processing > deubiquinating protease (OTU1) (1); Protein homeostasis > ubiquitin-proteasome system > membrane-associated protein degradation > ER-associated protein degradation (ERAD) > substrate processing > deglycosylating peptide:N-glycanase (PNG1) (1)
